Glycerol degradation via glycerol kinase pathway in Diaminobutyricimonas aerilata

Class: Polyol metabolism. Proteins placed by automatic annotation (unreviewed entries).

Sub-pathway: sn-glycerol 3-phosphate from glycerol
Step 1 of 1: glycerol kinase (EC 2.7.1.30). Genes: glpK (CLV46_0704, A0A2M9CH17)
  glycerol + ATP = sn-glycerol 3-phosphate + ADP + H(+) [RHEA:21644]
